Dimethylallyl diphosphate biosynthesis in Leifsonia naganoensis

Class: Isoprenoid biosynthesis. Proteins placed by automatic annotation (unreviewed entries).

Sub-pathway: dimethylallyl diphosphate from (2E)-4-hydroxy-3-methylbutenyl diphosphate
Step 1 of 1: 4-hydroxy-3-methylbut-2-enyl diphosphate reductase (EC 1.17.7.4). Genes: ispH (HNR14_003132, A0A853DWW1)
  isopentenyl diphosphate + 2 oxidized [2Fe-2S]-[ferredoxin] + H2O = (2E)-4-hydroxy-3-methylbut-2-enyl diphosphate + 2 reduced [2Fe-2S]-[ferredoxin] + 2 H(+) [RHEA:24488]
  dimethylallyl diphosphate + 2 oxidized [2Fe-2S]-[ferredoxin] + H2O = (2E)-4-hydroxy-3-methylbut-2-enyl diphosphate + 2 reduced [2Fe-2S]-[ferredoxin] + 2 H(+) [RHEA:24825]

Sub-pathway: dimethylallyl diphosphate from isopentenyl diphosphate
Step 1 of 1: isopentenyl-diphosphate Delta-isomerase (EC 5.3.3.2). Genes: idi (HNR14_002057, A0A853DM70)
  isopentenyl diphosphate = dimethylallyl diphosphate [RHEA:23284]
